LOC105044904 targets
Elaeis guineensis, PlantRegMap

Product: NAC domain-containing protein 2
Method: promoter scan with the factor's binding motif, no further support

Genes with the motif in their promoter (215):
LOC105050039, LOC105055144, LOC105058893, LOC105047244, LOC105050788, LOC105055033, LOC105052430, LOC105039620, LOC105035869, LOC105045288, LOC105048007, LOC105052857, LOC105046566, LOC105053410, LOC105047102, LOC105043810, LOC105052254, LOC105048161, LOC105048299, LOC105042197, LOC105057160, LOC105058376, LOC105055055, LOC105033665, LOC105059924,
LOC105035381, LOC105046059, LOC105055417, LOC105042796, LOC105033530, LOC105057446, LOC105046816, LOC105039628, LOC105057541, LOC105059102, LOC105038889, LOC105033035, LOC105052740, LOC105048046, LOC105034045, LOC105058631, LOC105058699, LOC105038630, LOC105050697, LOC105060647, LOC105041972, LOC105058216, LOC105061242, LOC105052442, LOC105055665,
LOC105053584, LOC105038327, LOC105033352, LOC105051678, LOC105048260, LOC105046432, LOC105046946, LOC105051010, LOC105047450, LOC105051335, LOC105038478, LOC105057374, LOC105039994, LOC105041138, LOC105038914, LOC105041067, LOC105041914, LOC105046686, LOC105033230, LOC105032074, LOC105060503, LOC105056984, LOC105032907, LOC105034942, LOC105039699,
LOC105052238, LOC105035579, LOC105049579, LOC105032085, LOC105052545, LOC105057513, LOC105059247, LOC105054479, LOC105059231, LOC105055156, LOC105032105, LOC105057223, LOC105042264, LOC105048665, LOC105059108, LOC105035372, LOC105056525, LOC105033322, LOC105045414, LOC105047693, LOC105051992, LOC105045841, LOC105053116, LOC105032615, LOC105045237,
LOC105040641, LOC105058161, LOC105047394, LOC105036106, LOC105038863, LOC105032148, LOC105042098, LOC105032199, LOC105042164, LOC105050347, LOC105053619, LOC105044141, LOC105045287, LOC105049802, LOC105057287, LOC105038348, LOC105034700, LOC105053720, LOC105052751, LOC105056384, LOC105033321, TRNAW-CCA, LOC105041097, LOC105041602, LOC105060781,
LOC105045620, LOC105058163, LOC105053486, LOC105052385, LOC105033150, LOC105041531, LOC105046037, LOC105039185, LOC105050619, LOC105048708, LOC105033394, LOC105037158, LOC105058522, LOC105045204, LOC105032901, LOC105034479, LOC105058186, LOC105034851, LOC105045003, LOC105048075, LOC105032963, LOC105039401, LOC105061172, LOC105061157, LOC105050881,
LOC105052908, LOC105043823, LOC105060572, LOC105050153, LOC105035384, LOC105057795, LOC105051698, LOC105059168, LOC105045075, LOC105045029, LOC105035552, LOC105060299, LOC105044142, LOC105061107, LOC105048537, LOC105045505, LOC105042707, LOC105058869, LOC105034126, LOC105033753, LOC105052239, LOC105041282, LOC105050235, LOC105051365, LOC105046396,
LOC105032233, LOC105059378, LOC105038960, LOC105034427, LOC105050290, LOC105034143, LOC105049141, LOC105051830, LOC105050500, LOC105061036, LOC105043661, LOC105052701, LOC105033789, LOC105038764, LOC105038736, LOC105047667, LOC105051072, LOC105055792, LOC105034720, LOC105053635, LOC105032725, LOC105034133, LOC105056780, LOC105052450, LOC105043726,
LOC105050956, LOC105043009, LOC105060145, LOC105035346, LOC105045901, LOC105044337, LOC105045984, LOC105038880, LOC105052128, LOC105040397, LOC105048420, LOC105051665, LOC105056896, LOC105039316, LOC105045763
